# External stimuli response > light > UV-A/blue light

Organism: Oropetium thomaeum
Source: MapMan bin assignment (PLAZA 5.0)

External stimuli response > light > UV-A/blue light > cryptochrome-mediated photoperception (19):
Ot_Chr1_g02530, Ot_Chr1_g11350, Ot_Chr1_g19306, Ot_Chr2_g06284, Ot_Chr2_g15679, Ot_Chr2_g17444, Ot_Chr2_g24221, Ot_Chr2_gn32957, Ot_Chr2_gn33000, Ot_Chr3_g09059, Ot_Chr4_g07438, Ot_Chr4_g07904, Ot_Chr4_gn35173, Ot_Chr6_g08674, Ot_Chr6_g20734, Ot_Chr6_gn37321, Ot_Chr9_g14650, Ot_Chr9_g14736, Ot_Chr9_g20337

External stimuli response > light > UV-A/blue light > phototropin-mediated photoperception (5):
Ot_Chr1_g20960, Ot_Chr2_g22227, Ot_Chr3_g09685, Ot_Chr4_g00248, Ot_Chr6_g08955

External stimuli response > light > UV-A/blue light > zeitlupe-mediated photoperception (3):
Ot_Chr1_g14362, Ot_Chr3_g07316, Ot_Chr2_gn33032

External stimuli response > light > UV-A/blue light > PLP-mediated photoperception (1):
Ot_Chr3_g07345

Identifier: 26.1.2
Parent bin: External stimuli response > light
Child terms with annotated genes: External stimuli response > light > UV-A/blue light > cryptochrome-mediated photoperception (19); External stimuli response > light > UV-A/blue light > phototropin-mediated photoperception (5); External stimuli response > light > UV-A/blue light > zeitlupe-mediated photoperception (3); External stimuli response > light > UV-A/blue light > PLP-mediated photoperception (1)
